# Protein biosynthesis > mRNA quality control > NMD Nonsense-Mediated Decay > effector protein (UPF1)

Organism: Setaria italica
Source: MapMan bin assignment (PLAZA 5.0)

Genes assigned to this bin (1):
- Seita.2G322200

Identifier: 17.3.2.3
Parent bin: Protein biosynthesis > mRNA quality control > NMD Nonsense-Mediated Decay
